Clusters of the STRING functional association network
Organism: Kerstersia gyiorum

Mixed, incl. CAAX-box protein maturation, and Glycoside hydrolase superfamily: nagZ (Beta-hexosaminidase); acpS (ACP synthase); orn (Oligoribonuclease); KKO70719.1 (Peptidase M48); rsgA (GTPase RsgA)
Mixed, incl. Core-binding (CB) domain, and Ubiquinone metabolic process: KKO73303.1 (Membrane protein); KKO73310.1 (Hypothetical protein); xerC (Recombinase XerC); KKO72399.1 (Hypothetical protein); KKO72553.1 (Integrase); KKO72554.1 (Hypothetical protein); KKO72572.1 (Hypothetical protein); KKO72573.1 (Isochorismatase); ubiC (Hypothetical protein); KKO71540.1 (Integrase); KKO71577.1 (Hypothetical protein); KKO71115.1 (Hypothetical protein); KKO71194.1 (Hypothetical protein); KKO71116.1 (Membrane protein); KKO70454.1 (NADH dehydrogenase)
Mixed, incl. NAD metabolic process, and Single-stranded RNA binding: KKO72399.1 (Hypothetical protein); KKO72572.1 (Hypothetical protein); KKO72573.1 (Isochorismatase); ubiC (Hypothetical protein); KKO71540.1 (Integrase); KKO71577.1 (Hypothetical protein); KKO71115.1 (Hypothetical protein); KKO71194.1 (Hypothetical protein); KKO71116.1 (Membrane protein); KKO70454.1 (NADH dehydrogenase)
Mixed, incl. Single-stranded RNA binding, and Core-binding (CB) domain: KKO71540.1 (Integrase); KKO71577.1 (Hypothetical protein); KKO71115.1 (Hypothetical protein); KKO71194.1 (Hypothetical protein); KKO71116.1 (Membrane protein)
L28p-like, and Zinc-binding ribosomal protein: rpmB (50S ribosomal protein L28); rpmG (50S ribosomal protein L33); rpsT (30S ribosomal protein S20); rpsU (30S ribosomal protein S21); rpmE2 (RpmE2)
Mixed, incl. NAD metabolic process, and Chorismate pyruvate-lyase/UbiC transcription regulator-associated domain superfamily: KKO72399.1 (Hypothetical protein); KKO72572.1 (Hypothetical protein); KKO72573.1 (Isochorismatase); ubiC (Hypothetical protein); KKO70454.1 (NADH dehydrogenase)
Mixed, incl. DNA integration, and Domain present in phytochromes and cGMP-specific phosphodiesterases.: KKO73303.1 (Membrane protein); KKO73310.1 (Hypothetical protein); xerC (Recombinase XerC); KKO72553.1 (Integrase); KKO72554.1 (Hypothetical protein)
Mixed, incl. Aminoacyltransferase activity, and NUDIX hydrolase: KKO72141.1 (Hypothetical protein); KKO72142.1 (Hypothetical protein); KKO72143.1 (Hypothetical protein); KKO72144.1 (NUDIX hydrolase); bpt (arginyl-tRNA-protein transferase)
Polysaccharide biosynthetic process, and Amino sugar and nucleotide sugar metabolism: KKO73423.1 (Serine/threonine protein phosphatase); KKO73105.1 (Aminotransferase); KKO73467.1 (Glycosyl transferase family 1); KKO73126.1 (Glycosyl transferase); KKO73127.1 (Glycosyl transferase); KKO73128.1 (Membrane protein); TviC (Vi polysaccharide biosynthesis protein VipB/TviC); TviB (Vi polysaccharide biosynthesis protein VipA/TviB); KKO73130.1 (Glycosyl transferase); KKO73305.1 (GDP-mannose-dependent alpha-mannosyltransferase); KKO73369.1 (Nucleoside-diphosphate sugar epimerase); KKO72699.1 (Hypothetical protein); KKO72313.1 (Transporter); RfbD (Hypothetical protein); RfbA (Glucose-1-phosphate thymidylyltransferase); RfbC (dTDP-4-dehydrorhamnose 3,5-epimerase); KKO72529.1 (Aminoglycoside phosphotransferase); KKO72530.1 (Mannose-1-phosphate guanylyltransferase); KKO72531.1 (Hypothetical protein); KKO72230.1 (Hydroxyacid dehydrogenase); KKO72124.1 (Hypothetical protein); GalU (Hypothetical protein); KKO72128.1 (Hypothetical protein); KKO72240.1 (Hypothetical protein); KKO72129.1 (Hypothetical protein); KKO72130.1 (Hypothetical protein); TviB-2 (Vi polysaccharide biosynthesis protein VipA/TviB); KKO72133.1 (Aminotransferase); KKO72134.1 (Sugar transferase); KKO72195.1 (Hypothetical protein); KKO72196.1 (Hypothetical protein); KKO72197.1 (Hypothetical protein); KKO72198.1 (Hypothetical protein); glmM (Phosphoglucosamine mutase); glmS (Glucosamine--fructose-6-phosphate aminotransferase); KKO70958.1 (Hypothetical protein); KKO70959.1 (Glycosyl transferase); KKO70960.1 (Hypothetical protein); KKO71058.1 (Glycosyl transferase family 2); KKO70961.1 (Hypothetical protein); glmU (Glucosamine-1-phosphate N-acetyltransferase); KKO70842.1 (UDP-glucose 6-dehydrogenase)
Polysaccharide biosynthetic process, and Amino sugar and nucleotide sugar metabolism: KKO73467.1 (Glycosyl transferase family 1); KKO73126.1 (Glycosyl transferase); KKO73127.1 (Glycosyl transferase); KKO73128.1 (Membrane protein); TviC (Vi polysaccharide biosynthesis protein VipB/TviC); TviB (Vi polysaccharide biosynthesis protein VipA/TviB); KKO73130.1 (Glycosyl transferase); KKO73369.1 (Nucleoside-diphosphate sugar epimerase); RfbD (Hypothetical protein); RfbA (Glucose-1-phosphate thymidylyltransferase); RfbC (dTDP-4-dehydrorhamnose 3,5-epimerase); KKO72529.1 (Aminoglycoside phosphotransferase); KKO72530.1 (Mannose-1-phosphate guanylyltransferase); KKO72531.1 (Hypothetical protein); KKO72124.1 (Hypothetical protein); GalU (Hypothetical protein); KKO72128.1 (Hypothetical protein); KKO72240.1 (Hypothetical protein); KKO72129.1 (Hypothetical protein); KKO72130.1 (Hypothetical protein); TviB-2 (Vi polysaccharide biosynthesis protein VipA/TviB); KKO72133.1 (Aminotransferase); KKO72134.1 (Sugar transferase); KKO72195.1 (Hypothetical protein); KKO72196.1 (Hypothetical protein); KKO72197.1 (Hypothetical protein); KKO72198.1 (Hypothetical protein); glmM (Phosphoglucosamine mutase); glmS (Glucosamine--fructose-6-phosphate aminotransferase); KKO70958.1 (Hypothetical protein); KKO70959.1 (Glycosyl transferase); KKO70960.1 (Hypothetical protein); KKO71058.1 (Glycosyl transferase family 2); KKO70961.1 (Hypothetical protein); glmU (Glucosamine-1-phosphate N-acetyltransferase); KKO70842.1 (UDP-glucose 6-dehydrogenase)
Polysaccharide biosynthetic process, and O-Antigen nucleotide sugar biosynthesis: KKO73467.1 (Glycosyl transferase family 1); KKO73126.1 (Glycosyl transferase); KKO73127.1 (Glycosyl transferase); KKO73128.1 (Membrane protein); TviC (Vi polysaccharide biosynthesis protein VipB/TviC); TviB (Vi polysaccharide biosynthesis protein VipA/TviB); KKO73130.1 (Glycosyl transferase); KKO73369.1 (Nucleoside-diphosphate sugar epimerase); RfbD (Hypothetical protein); RfbA (Glucose-1-phosphate thymidylyltransferase); RfbC (dTDP-4-dehydrorhamnose 3,5-epimerase); KKO72124.1 (Hypothetical protein); GalU (Hypothetical protein); KKO72128.1 (Hypothetical protein); KKO72240.1 (Hypothetical protein); KKO72129.1 (Hypothetical protein); KKO72130.1 (Hypothetical protein); TviB-2 (Vi polysaccharide biosynthesis protein VipA/TviB); KKO72133.1 (Aminotransferase); KKO72134.1 (Sugar transferase); KKO72195.1 (Hypothetical protein); KKO72196.1 (Hypothetical protein); KKO72197.1 (Hypothetical protein); KKO72198.1 (Hypothetical protein); KKO70958.1 (Hypothetical protein); KKO70959.1 (Glycosyl transferase); KKO70960.1 (Hypothetical protein); KKO71058.1 (Glycosyl transferase family 2); KKO70961.1 (Hypothetical protein); KKO70842.1 (UDP-glucose 6-dehydrogenase)
O-Antigen nucleotide sugar biosynthesis, and Glycosyl transferase, family 1: KKO73369.1 (Nucleoside-diphosphate sugar epimerase); RfbD (Hypothetical protein); RfbA (Glucose-1-phosphate thymidylyltransferase); RfbC (dTDP-4-dehydrorhamnose 3,5-epimerase); KKO72124.1 (Hypothetical protein); GalU (Hypothetical protein); KKO72128.1 (Hypothetical protein); KKO72240.1 (Hypothetical protein); KKO72129.1 (Hypothetical protein); KKO72130.1 (Hypothetical protein); KKO72133.1 (Aminotransferase); KKO72134.1 (Sugar transferase); KKO72195.1 (Hypothetical protein); KKO72196.1 (Hypothetical protein); KKO72197.1 (Hypothetical protein); KKO72198.1 (Hypothetical protein); KKO70842.1 (UDP-glucose 6-dehydrogenase)
O-Antigen nucleotide sugar biosynthesis: KKO73369.1 (Nucleoside-diphosphate sugar epimerase); RfbD (Hypothetical protein); RfbA (Glucose-1-phosphate thymidylyltransferase); RfbC (dTDP-4-dehydrorhamnose 3,5-epimerase); KKO72124.1 (Hypothetical protein); GalU (Hypothetical protein); KKO70842.1 (UDP-glucose 6-dehydrogenase)
Mixed, incl. Bacterial sugar transferase, and SLBB domain: KKO72128.1 (Hypothetical protein); KKO72240.1 (Hypothetical protein); KKO72133.1 (Aminotransferase); KKO72134.1 (Sugar transferase); KKO72195.1 (Hypothetical protein); KKO72196.1 (Hypothetical protein)
Mixed, incl. Glycosyl transferases group 1, and NodB homology domain: KKO73467.1 (Glycosyl transferase family 1); KKO73126.1 (Glycosyl transferase); KKO73127.1 (Glycosyl transferase); KKO73128.1 (Membrane protein); TviC (Vi polysaccharide biosynthesis protein VipB/TviC); TviB (Vi polysaccharide biosynthesis protein VipA/TviB); KKO73130.1 (Glycosyl transferase); TviB-2 (Vi polysaccharide biosynthesis protein VipA/TviB); KKO70958.1 (Hypothetical protein); KKO70959.1 (Glycosyl transferase); KKO70960.1 (Hypothetical protein); KKO71058.1 (Glycosyl transferase family 2); KKO70961.1 (Hypothetical protein)
Mixed, incl. UDP-N-acetyl-D-mannosamine/glucosamine dehydrogenase, and Peptidoglycan transport: KKO73126.1 (Glycosyl transferase); KKO73127.1 (Glycosyl transferase); KKO73128.1 (Membrane protein); TviC (Vi polysaccharide biosynthesis protein VipB/TviC); TviB (Vi polysaccharide biosynthesis protein VipA/TviB); KKO73130.1 (Glycosyl transferase); TviB-2 (Vi polysaccharide biosynthesis protein VipA/TviB)
NodB homology domain, and Glycosyltransferase Family 4: KKO70958.1 (Hypothetical protein); KKO70959.1 (Glycosyl transferase); KKO70960.1 (Hypothetical protein); KKO71058.1 (Glycosyl transferase family 2); KKO70961.1 (Hypothetical protein)
Amino sugar and nucleotide sugar metabolism: KKO72529.1 (Aminoglycoside phosphotransferase); KKO72530.1 (Mannose-1-phosphate guanylyltransferase); KKO72531.1 (Hypothetical protein); glmM (Phosphoglucosamine mutase); glmS (Glucosamine--fructose-6-phosphate aminotransferase); glmU (Glucosamine-1-phosphate N-acetyltransferase)
Mixed, incl. UDP-2,3-diacylglucosamine hydrolase LpxH-like, and D-isomer specific 2-hydroxyacid dehydrogenase, NAD-binding domain conserved site 1: KKO73423.1 (Serine/threonine protein phosphatase); KKO73105.1 (Aminotransferase); KKO73305.1 (GDP-mannose-dependent alpha-mannosyltransferase); KKO72699.1 (Hypothetical protein); KKO72313.1 (Transporter); KKO72230.1 (Hydroxyacid dehydrogenase)
Phosphotransferase system (PTS), and Serine/threonine-protein kinase: PtsP (Phosphoenolpyruvate-protein phosphotransferase); KKO72726.1 (Phosphocarrier protein HPr); KKO72406.1 (Hypothetical protein); KKO71632.1 (PTS sugar transporter subunit IIA); hprK (Serine kinase); RapZ (Nucleotide-binding protein)
Citrate cycle (TCA cycle), and Pentose phosphate pathway: KKO72823.1 (Fructose-1,6-bisphosphate aldolase); KKO72831.1 (Pyruvate dehydrogenase); KKO72832.1 (Acetoin dehydrogenase); KKO72926.1 (Converts isocitrate to alpha ketoglutarate); eno (Enolase); KKO73104.1 (Malate dehydrogenase); gcvH (Glycine cleavage system protein H); KKO73225.1 (Fumarate reductase); KKO73277.1 (Ribulose-phosphate 3-epimerase); gabD (Succinate-semialdehyde dehydrogenase); lipA (Lipoyl synthase); lipB (Lipoate--protein ligase); tpiA (Triosephosphate isomerase); KKO72319.1 (Aldehyde dehydrogenase); fumC (Fumarate hydratase); acnA (Aconitate hydratase); mqo (Malate:quinone oxidoreductase); sucD (succinate--CoA ligase); sucC (succinyl-CoA synthetase subunit beta); pgi (Glucose-6-phosphate isomerase); LpdA (E3 component of 2-oxoglutarate dehydrogenase complex); OdhB (Dihydrolipoamide succinyltransferase); sucA (SucA); tal (Transaldolase); KKO72048.1 (Lipoate--protein ligase); KKO71974.1 (FAD-dependent oxidoreductase); AcnB (Bifunctional aconitate hydratase 2/2-methylisocitrate dehydratase); mdh (Malate dehydrogenase); SdhC (Succinate dehydrogenase); SdhD (Succinate dehydrogenase); KKO71751.1 (Part of four member fumarate reductase enzyme complex FrdABCD which ca); sdhB (Part of four member succinate dehydrogenase enzyme complex that forms ); gltA (Type II enzyme); KKO71221.1 (Catalyzes the oxidation of dihydrolipoamide to lipoamide); LpdA-2 (Dihydrolipoamide dehydrogenase); fbp (Fructose 1,6-bisphosphatase); KKO70778.1 (Isocitrate dehydrogenase); pgk (Phosphoglycerate kinase); gapA (Glyceraldehyde-3-phosphate dehydrogenase); Tkt (Transketolase); rpiA (Ribose 5-phosphate isomerase); prs (Ribose-phosphate pyrophosphokinase); KKO70392.1 (Phosphoglucomutase)
Citrate cycle (TCA cycle), and Protein lipoylation: KKO72831.1 (Pyruvate dehydrogenase); KKO72832.1 (Acetoin dehydrogenase); KKO72926.1 (Converts isocitrate to alpha ketoglutarate); KKO73104.1 (Malate dehydrogenase); gcvH (Glycine cleavage system protein H); KKO73225.1 (Fumarate reductase); gabD (Succinate-semialdehyde dehydrogenase); lipA (Lipoyl synthase); lipB (Lipoate--protein ligase); KKO72319.1 (Aldehyde dehydrogenase); fumC (Fumarate hydratase); acnA (Aconitate hydratase); mqo (Malate:quinone oxidoreductase); sucD (succinate--CoA ligase); sucC (succinyl-CoA synthetase subunit beta); LpdA (E3 component of 2-oxoglutarate dehydrogenase complex); OdhB (Dihydrolipoamide succinyltransferase); sucA (SucA); KKO72048.1 (Lipoate--protein ligase); KKO71974.1 (FAD-dependent oxidoreductase); AcnB (Bifunctional aconitate hydratase 2/2-methylisocitrate dehydratase); mdh (Malate dehydrogenase); SdhC (Succinate dehydrogenase); SdhD (Succinate dehydrogenase); KKO71751.1 (Part of four member fumarate reductase enzyme complex FrdABCD which ca); sdhB (Part of four member succinate dehydrogenase enzyme complex that forms ); gltA (Type II enzyme); KKO71221.1 (Catalyzes the oxidation of dihydrolipoamide to lipoamide); LpdA-2 (Dihydrolipoamide dehydrogenase); KKO70778.1 (Isocitrate dehydrogenase)
Tricarboxylic acid cycle, and Malic enzyme, NAD-binding: KKO72926.1 (Converts isocitrate to alpha ketoglutarate); KKO73104.1 (Malate dehydrogenase); KKO73225.1 (Fumarate reductase); gabD (Succinate-semialdehyde dehydrogenase); KKO72319.1 (Aldehyde dehydrogenase); fumC (Fumarate hydratase); acnA (Aconitate hydratase); mqo (Malate:quinone oxidoreductase); sucD (succinate--CoA ligase); sucC (succinyl-CoA synthetase subunit beta); KKO71974.1 (FAD-dependent oxidoreductase); AcnB (Bifunctional aconitate hydratase 2/2-methylisocitrate dehydratase); mdh (Malate dehydrogenase); SdhC (Succinate dehydrogenase); SdhD (Succinate dehydrogenase); KKO71751.1 (Part of four member fumarate reductase enzyme complex FrdABCD which ca); sdhB (Part of four member succinate dehydrogenase enzyme complex that forms ); gltA (Type II enzyme); KKO70778.1 (Isocitrate dehydrogenase)
Tricarboxylic acid cycle, and Aconitase C-terminal domain: KKO72926.1 (Converts isocitrate to alpha ketoglutarate); KKO73104.1 (Malate dehydrogenase); gabD (Succinate-semialdehyde dehydrogenase); KKO72319.1 (Aldehyde dehydrogenase); fumC (Fumarate hydratase); acnA (Aconitate hydratase); mqo (Malate:quinone oxidoreductase); AcnB (Bifunctional aconitate hydratase 2/2-methylisocitrate dehydratase); mdh (Malate dehydrogenase); gltA (Type II enzyme); KKO70778.1 (Isocitrate dehydrogenase)
Malate dehydrogenase activity, and Citrate synthase: KKO73104.1 (Malate dehydrogenase); fumC (Fumarate hydratase); mqo (Malate:quinone oxidoreductase); mdh (Malate dehydrogenase); gltA (Type II enzyme)
Succinate dehydrogenase activity, and CoA-ligase: sucD (succinate--CoA ligase); sucC (succinyl-CoA synthetase subunit beta); SdhC (Succinate dehydrogenase); SdhD (Succinate dehydrogenase); KKO71751.1 (Part of four member fumarate reductase enzyme complex FrdABCD which ca); sdhB (Part of four member succinate dehydrogenase enzyme complex that forms )
Mixed, incl. Lipoyl, and Protein lipoylation: KKO72831.1 (Pyruvate dehydrogenase); KKO72832.1 (Acetoin dehydrogenase); gcvH (Glycine cleavage system protein H); lipA (Lipoyl synthase); lipB (Lipoate--protein ligase); LpdA (E3 component of 2-oxoglutarate dehydrogenase complex); OdhB (Dihydrolipoamide succinyltransferase); sucA (SucA); KKO72048.1 (Lipoate--protein ligase); KKO71221.1 (Catalyzes the oxidation of dihydrolipoamide to lipoamide); LpdA-2 (Dihydrolipoamide dehydrogenase)
Dehydrogenase, E1 component, and Dihydrolipoamide dehydrogenase: KKO72831.1 (Pyruvate dehydrogenase); KKO72832.1 (Acetoin dehydrogenase); LpdA (E3 component of 2-oxoglutarate dehydrogenase complex); OdhB (Dihydrolipoamide succinyltransferase); sucA (SucA); LpdA-2 (Dihydrolipoamide dehydrogenase)
Pentose phosphate pathway, and Glycolysis: KKO72823.1 (Fructose-1,6-bisphosphate aldolase); eno (Enolase); KKO73277.1 (Ribulose-phosphate 3-epimerase); tpiA (Triosephosphate isomerase); pgi (Glucose-6-phosphate isomerase); tal (Transaldolase); fbp (Fructose 1,6-bisphosphatase); pgk (Phosphoglycerate kinase); gapA (Glyceraldehyde-3-phosphate dehydrogenase); Tkt (Transketolase); rpiA (Ribose 5-phosphate isomerase); prs (Ribose-phosphate pyrophosphokinase); KKO70392.1 (Phosphoglucomutase)
Glycolysis: eno (Enolase); tpiA (Triosephosphate isomerase); pgi (Glucose-6-phosphate isomerase); pgk (Phosphoglycerate kinase); gapA (Glyceraldehyde-3-phosphate dehydrogenase)
Mixed, incl. Nitrogen metabolism, and Proline metabolic process: proA (Gamma-glutamyl phosphate reductase); proB (Gamma-glutamyl kinase); KKO73480.1 (Converts 2-oxoglutarate to glutamate); glsA (Glutaminase); KKO72178.1 (Aliphatic nitrilase); KKO71954.1 (Glutamate synthase); KKO71568.1 (ATPase); putA (Transcriptional regulator); KKO71238.1 (Glutamate dehydrogenase); KKO70966.1 (Glutamate synthase); gltD (Glutamate synthase is composed of subunits alpha and beta); KKO71024.1 (Glutamate decarboxylase); KKO70849.1 (Sodium:solute symporter); hutG (Formimidoylglutamase); HutG (N-formylglutamate amidohydrolase)
Nitrogen metabolism, and Formimidoylglutamase activity: KKO73480.1 (Converts 2-oxoglutarate to glutamate); glsA (Glutaminase); KKO72178.1 (Aliphatic nitrilase); KKO71954.1 (Glutamate synthase); KKO71238.1 (Glutamate dehydrogenase); KKO70966.1 (Glutamate synthase); gltD (Glutamate synthase is composed of subunits alpha and beta); KKO71024.1 (Glutamate decarboxylase); hutG (Formimidoylglutamase); HutG (N-formylglutamate amidohydrolase)
Glutamate dehydrogenase, and Acetylation: KKO73480.1 (Converts 2-oxoglutarate to glutamate); glsA (Glutaminase); KKO72178.1 (Aliphatic nitrilase); KKO71238.1 (Glutamate dehydrogenase); KKO71024.1 (Glutamate decarboxylase)
Proline metabolic process, and Sodium/solute symporter: proA (Gamma-glutamyl phosphate reductase); proB (Gamma-glutamyl kinase); KKO71568.1 (ATPase); putA (Transcriptional regulator); KKO70849.1 (Sodium:solute symporter)
Pyruvate/Phosphoenolpyruvate kinase-like domain superfamily, and MmgE/PrpD: glcB (Malate synthase); KKO72973.1 (Carboxyvinyl-carboxyphosphonate phosphorylmutase); prpD (2-methylcitrate dehydratase); KKO72975.1 (Catalyzes the synthesis of 2-methylcitrate from propionyl-CoA and oxal); KKO72976.1 (Cro/Cl family transcriptional regulator); KKO73489.1 (malyl-CoA thiolesterase); AceA (Isocitrate lyase); KKO71520.1 (2-methylcitrate dehydratase); ppc (Phosphoenolpyruvate carboxylase); KKO71092.1 (2,3-dimethylmalate lyase); KKO70340.1 (Hypothetical protein)
Pyruvate/Phosphoenolpyruvate kinase-like domain superfamily, and Glyoxylate bypass: glcB (Malate synthase); KKO72976.1 (Cro/Cl family transcriptional regulator); KKO73489.1 (malyl-CoA thiolesterase); AceA (Isocitrate lyase); ppc (Phosphoenolpyruvate carboxylase); KKO70340.1 (Hypothetical protein)
MmgE/PrpD, and Isocitrate lyase family: KKO72973.1 (Carboxyvinyl-carboxyphosphonate phosphorylmutase); prpD (2-methylcitrate dehydratase); KKO72975.1 (Catalyzes the synthesis of 2-methylcitrate from propionyl-CoA and oxal); KKO71520.1 (2-methylcitrate dehydratase); KKO71092.1 (2,3-dimethylmalate lyase)
Valine, leucine and isoleucine biosynthesis, and Lactate oxidation: KKO72899.1 (Catalyzes the transamination of the branched-chain amino acids to thei); KKO73163.1 (Aminotransferase); KKO73483.1 (Hypothetical protein); KKO72382.1 (Tartrate dehydrogenase); KKO72606.1 (Malate dehydrogenase); KKO72618.1 (Pyruvate dehydrogenase); leuB (3-isopropylmalate dehydrogenase); leuD (3-isopropylmalate dehydratase); leuC (Isopropylmalate isomerase); ilvC (Ketol-acid reductoisomerase); IlvN (Acetolactate synthase); KKO72215.1 (Acetolactate synthase 3 catalytic subunit); KKO71913.1 (Malic enzyme); KKO71768.1 ((S)-2-hydroxy-acid oxidase); ilvD (Dihydroxy-acid dehydratase); ilvD-2 (Dihydroxy-acid dehydratase); aceE (Pyruvate dehydrogenase); KKO71250.1 (Phosphoenolpyruvate synthase); leuA (2-isopropylmalate synthase); leuA-2 (2-isopropylmalate synthase); KKO70736.1 (2-hydroxy-acid oxidase); lldD (Lactate dehydrogenase)
Valine, leucine and isoleucine biosynthesis, and 2-isopropylmalate synthase: KKO72899.1 (Catalyzes the transamination of the branched-chain amino acids to thei); KKO73163.1 (Aminotransferase); KKO73483.1 (Hypothetical protein); KKO72382.1 (Tartrate dehydrogenase); leuB (3-isopropylmalate dehydrogenase); leuD (3-isopropylmalate dehydratase); leuC (Isopropylmalate isomerase); ilvC (Ketol-acid reductoisomerase); IlvN (Acetolactate synthase); KKO72215.1 (Acetolactate synthase 3 catalytic subunit); ilvD (Dihydroxy-acid dehydratase); ilvD-2 (Dihydroxy-acid dehydratase); leuA (2-isopropylmalate synthase); leuA-2 (2-isopropylmalate synthase)
Branched-chain amino acid biosynthesis: leuB (3-isopropylmalate dehydrogenase); leuD (3-isopropylmalate dehydratase); leuC (Isopropylmalate isomerase); ilvC (Ketol-acid reductoisomerase); IlvN (Acetolactate synthase); KKO72215.1 (Acetolactate synthase 3 catalytic subunit)
